A KEGG organism pathway
Organism: Trueperella bernardiae (Prokaryotes > Bacteria > Actinomycetota > Trueperella)
The steps and any description are KEGG's general ones. This genome's genes are matched to them by orthology.
Only part of this genome's gene assignments is listed here.

Reactions:
* L-Aspartate => 4-Phospho-L-aspartate. ATP + L-Aspartate <=> ADP + 4-Phospho-L-aspartate (R00480, EC 2.7.2.4). Catalysed by aspartate kinase: QPC17_00015.
* Pyruvate + L-Aspartate 4-semialdehyde => (2S,4S)-4-Hydroxy-2,3,4,5-tetrahydrodipicolinate. L-Aspartate 4-semialdehyde + Pyruvate <=> (2S,4S)-4-Hydroxy-2,3,4,5-tetrahydrodipicolinate + H2O (R10147, EC 4.3.3.7). Catalysed by 4-hydroxy-tetrahydrodipicolinate synthase: dapA (QPC17_03205), QPC17_06920.
* (2S,4S)-4-Hydroxy-2,3,4,5-tetrahydrodipicolinate => 2,3,4,5-Tetrahydrodipicolinate. 2,3,4,5-Tetrahydrodipicolinate + NAD+ + H2O <=> (2S,4S)-4-Hydroxy-2,3,4,5-tetrahydrodipicolinate + NADH + H+ (R04198, EC 1.17.1.8). Catalysed by 4-hydroxy-tetrahydrodipicolinate reductase: dapB (QPC17_03190).
* (2S,4S)-4-Hydroxy-2,3,4,5-tetrahydrodipicolinate => 2,3,4,5-Tetrahydrodipicolinate. 2,3,4,5-Tetrahydrodipicolinate + NADP+ + H2O <=> (2S,4S)-4-Hydroxy-2,3,4,5-tetrahydrodipicolinate + NADPH + H+ (R04199, EC 1.17.1.8). Catalysed by 4-hydroxy-tetrahydrodipicolinate reductase: dapB.

Other genes on the map:
* QPC17_00020: aspartate-semialdehyde dehydrogenase [K00133; EC 1.2.1.11]

Name of this pathway: Monobactam biosynthesis - Trueperella bernardiae
KEGG pathway tber00261
Class: Metabolism > Biosynthesis of other secondary metabolites
